Organism: Marinobacter maroccanus. Proteins placed by automatic annotation (unreviewed entries).

Sub-pathway: prephenate from chorismate
Step 1 of 1: chorismate mutase (EC 5.4.99.5); prephenate dehydratase (EC 4.2.1.51). Genes: KEHDKFFH_04040 (A0A2S5ZE78)
  chorismate = prephenate [RHEA:13897]
  prephenate + H(+) = 3-phenylpyruvate + CO2 + H2O [RHEA:21648]

Pathway: prephenate biosynthesis (metabolic intermediate biosynthesis) in Marinobacter maroccanus.
